Organism: Acidaminococcus intestini RyC-MR95, genome GCF_000230275.1 (Negativicutes); 5 of 7 orthologous groups of one pathway present.

- PncA, Ureidoacrylate amidohydrolase (COG1335; EC 3.5.1.110): ACIN_RS09880 (WP_009014613.1, 174 aa), ACIN_RS10880 (WP_016459918.1, 228 aa)
  (1) (Z)-3-ureidoacrylate + H2O + H(+) = (Z)-3-aminoacrylate + NH4(+) + CO2. (2) (Z)-2-methylureidoacrylate + H2O + H(+) = (Z)-2-methylaminoacrylate + NH4(+) + CO2
- RidA, Enamine deaminase RidA (COG0251; EC 3.5.99.10): ACIN_RS01120 (WP_016459829.1, 126 aa), ACIN_RS03395 (WP_009016120.1, 122 aa), ACIN_RS06080 (WP_009015429.1, 124 aa), ACIN_RS09915 (WP_009014620.1, 127 aa)
  (1) 2-iminobutanoate + H2O = 2-oxobutanoate + NH4(+). (2) 2-iminopropanoate + H2O = pyruvate + NH4(+)
- NfnB, Malonic semialdehyde reductase (COG0778; EC 1.1.1.298): ACIN_RS00600 (WP_009015708.1, 194 aa), ACIN_RS02355 (WP_009014878.1, 171 aa), ACIN_RS02860 (WP_009016234.1, 178 aa), ACIN_RS03165 (WP_009015528.1, 170 aa), ACIN_RS04070 (WP_009014804.1, 270 aa), ACIN_RS07225 (WP_009015830.1, 180 aa)
  3-hydroxypropanoate + NADP(+) = 3-oxopropanoate + NADPH + H(+)
- RutF, NADH-flavin reductase (COG1853; EC 1.5.1.42): ACIN_RS06945 (WP_009016145.1, 185 aa), ACIN_RS10545 (WP_009015400.1, 185 aa), ACIN_RS11455 (WP_009015303.1, 172 aa)
  FMNH2 + NAD(+) = FMN + NADH + 2 H(+)
- UraA, Xanthine/uracil permease (COG2233): ACIN_RS07000 (WP_009016356.1, 422 aa), ACIN_RS11975 (WP_009014991.1, 439 aa)
Not found in this genome: SsuD (COG2141), YdfG (COG4221)

Pathway or system: Pyrimidine degradation.
